phaeogem Fistulifera solaris: NAD de novo biosynthesis IV (anaerobic)
Organism: Fistulifera solaris
6 reactions and 17 genes.

1. L-aspartate : fumarate oxidoreductase (deaminating)
   L-aspartate + fumarate => H+ + 2-iminosuccinate + succinate  (cytosol)
   Genes: FisN_15Hh182 and FisN_15Lh182

2. quinolinate synthase
   2-iminosuccinate + glycerone phosphate => quinolinate + 2 H2O + phosphate  (cytosol)
   Genes: FisN_3Hh117 and FisN_3Lh117

3. nicotinate-nucleotide pyrophosphorylase
   5-phospho-α-D-ribose 1-diphosphate + quinolinate + 2 H+ => β-nicotinate D-ribonucleotide + diphosphate + CO2  (cytosol)
   Genes: (FisN_16Hh011 and FisN_16Lh011) or (FisN_25Hh217 and FisN_25Lh217) or (FisN_23Lh145 and FisN_23Hh145) or (FisN_15Hh182 and FisN_15Lh182)

4. ATP:nicotinamide-nucleotide adenylyltransferase
   β-nicotinate D-ribonucleotide + ATP + H+ => nicotinate adenine dinucleotide + diphosphate  (cytosol)
   Genes: (FisN_17Hh116 and FisN_17Lh116) or (FisN_15Hh328 and FisN_15Lh328) or (FisN_17Hh071 and FisN_17Lh071)

5. NAD+ synthase
   ATP + nicotinate adenine dinucleotide + L-glutamine + H2O => H+ + L-glutamate + AMP + diphosphate + NAD+  (cytosol)
   Genes: FisN_12Hh252

6. NAD+ synthase
   ammonium + ATP + nicotinate adenine dinucleotide => H+ + AMP + diphosphate + NAD+  (cytosol)
   Genes: FisN_12Hh252